A KEGG organism pathway
Organism: Bombus impatiens (common eastern bumble bee) (Eukaryotes > Animals > Insects > Hymenoptera)
Projected from a reference pathway through KEGG orthologs, so not all of it need apply to this organism.

[Interactions and regulation (reference wiring, genes placed by orthology)]
  raptor binds Tor.
  Tor binds Lst8.
  The complex of raptor + Tor + Lst8 inhibits the complex of Atg1 + Atg13 + Atg101 by phosphorylation.
  The complex of raptor + Tor + Lst8 activates Tap42.
  Tap42 activates mts.
  mts inhibits the complex of Atg1 + Atg13 + Atg101 by dephosphorylation.
  Atg1 activates Atg13.
  Atg13 binds Atg101.
  Pi3K59F activates 1-Phosphatidyl-D-myo-inositol by phosphorylation.
  Atg10 activates Atg12.
  Atg5 binds Atg12.
  Atg16 binds the complex of Atg12 + Atg5.
  The complex of Atg16 + Atg12 + Atg5 indirectly activates Atg8a.
  The complex of Atg16 + Atg12 + Atg5 activates Atg3.
  Atg3 activates Atg8a.
  Atg4b/Atg4a activates Atg8a.
  Atg4b/Atg4a inhibits the complex of Atg8a + Phosphatidylethanolamine.
  100740974 [ATG7] activates Atg12 and Atg8a.

[Genes]
  raptor (100747046): regulatory-associated protein of mTOR isoform X3 [K07204]
  Tor (100749875): serine/threonine-protein kinase mTOR [K07203; EC 2.7.11.1]
  Lst8 (100741260): target of rapamycin complex subunit lst8 [K08266]
  Atg1 (100746999): serine/threonine-protein kinase unc-51 isoform X2 [K08269; EC 2.7.11.1]
  Atg13 (100746005): autophagy-related protein 13 isoform X1 [K08331]
  Atg101 (100747431): autophagy-related protein 101 [K19730]
  Tap42 (100743643): immunoglobulin-binding protein 1 [K17606]
  mts (100741688): serine/threonine-protein phosphatase 2A catalytic subunit alpha isoform [K04382; EC 3.1.3.16]
  Atg9 (100745297): autophagy-related protein 9A [K17907]
  Atg2 (100744415): autophagy-related protein 2 homolog B [K17906]
  Atg18a (100741721): WD repeat domain phosphoinositide-interacting protein 2 isoform X2 [K17908]
  Atg6 (100740794): beclin-1-like protein isoform X1 [K08334]
  Pi3K59F (100743734): phosphatidylinositol 3-kinase catalytic subunit type 3 isoform X1 [K00914; EC 2.7.1.137]
  Vps15 (100740987): phosphoinositide 3-kinase regulatory subunit 4 isoform X1 [K08333; EC 2.7.11.1]
  Atg12 (100748415): autophagy protein 12-like [K08336]
  Atg5 (100749960): autophagy protein 5 [K08339]
  Atg16 (100749628): autophagy-related protein 16-1 isoform X2 [K17890]
  100740974: ubiquitin-like modifier-activating enzyme atg7 isoform X2 [K08337]
  Atg10 (100749206): ubiquitin-like-conjugating enzyme ATG10 [K17888]
  Atg3 (100744541): ubiquitin-like-conjugating enzyme ATG3 [K08343]
  Atg8a (100747870): gamma-aminobutyric acid receptor-associated protein [K08341]
  Atg4b (100742689): cysteine protease ATG4D isoform X2 [K08342; EC 3.4.22.-]
  Atg4a (100748069): cysteine protease ATG4B isoform X1 [K08342; EC 3.4.22.-]

This pathway is Autophagy - other - Bombus impatiens (common eastern bumble bee).
KEGG pathway bim04136
Class: Cellular Processes > Transport and catabolism
